Propanoate degradation in Seongchinamella unica

Class: Organic acid metabolism. Proteins placed by automatic annotation (unreviewed entries).

Member: aconitate hydratase (EC 4.2.1.3); 2-methylisocitrate dehydratase (EC 4.2.1.99). Genes: acnB (E2F43_09370, A0A4R5LS47)
  citrate = D-threo-isocitrate [RHEA:10336]
  (2S,3R)-3-hydroxybutane-1,2,3-tricarboxylate = 2-methyl-cis-aconitate + H2O [RHEA:17941]
